Nitrogen metabolism in Xenorhabdus poinarii G6
Subsystem of KBase model GCF_000968175.1, a genome-scale metabolic model of Xenorhabdus poinarii G6. It holds 3 reactions and 2 genes.
The model file names no subsystems; reactions are grouped by the subsystem or pathway that their identifiers have in BiGG, VMH, KEGG or MetaCyc, so a group may be only a fragment of its pathway.

1. carbonate hydro-lyase (carbon-dioxide-forming) (rxn00102_c0), EC 4.2.1.1
   H+ + H2CO3 ⇌ H2O + CO2  (cytosol)
   Genes: XPG1_RS02635

2. nitric oxide, NAD(P)H2:oxygen oxidoreductase (rxn03990_c0), EC 1.14.12.17
   NADH + 2 O2 + 2 NO ⇌ NAD + H+ + 2 Nitrate  (cytosol)
   Genes: XPG1_RS04760

3. nitric oxide, NADPH2:oxygen oxidoreductase (rxn03991_c0), EC 1.14.12.17
   NADPH + 2 O2 + 2 NO ⇌ NADP + H+ + 2 Nitrate  (cytosol)
   Genes: XPG1_RS04760